Organism: Marichromatium purpuratum 984, genome GCF_000224005.2 (Gammaproteobacteria); 16 of 20 orthologous groups of one pathway present.

- PurF, Glutamine phosphoribosylpyrophosphate amidotransferase (COG0034; EC 2.4.2.14): MARPU_RS06695 (WP_005224579.1, 504 aa)
  5-phospho-beta-D-ribosylamine + L-glutamate + diphosphate = 5-phospho-alpha-D-ribose 1-diphosphate + L-glutamine + H2O
- PurD, Phosphoribosylamine-glycine ligase (COG0151; EC 6.3.4.13): MARPU_RS01055 (WP_005221826.1, 430 aa)
  5-phospho-beta-D-ribosylamine + glycine + ATP = N(1)-(5-phospho-beta-D-ribosyl)glycinamide + ADP + phosphate + H(+)
- PurN, Folate-dependent phosphoribosylglycinamide formyltransferase (COG0299; EC 2.1.2.2): MARPU_RS07770 (WP_005223837.1, 221 aa)
  N(1)-(5-phospho-beta-D-ribosyl)glycinamide + (6R)-10-formyltetrahydrofolate = N(2)-formyl-N(1)-(5-phospho-beta-D-ribosyl)glycinamide + (6S)-5,6,7,8-tetrahydrofolate + H(+)
- PurT, Formate-dependent phosphoribosylglycinamide formyltransferase (COG0027; EC 2.1.2.-): MARPU_RS12625 (WP_005221634.1, 394 aa)
- PurL1, Phosphoribosylformylglycinamidine (FGAM) synthase, synthetase domain (COG0046; EC 6.3.5.3): MARPU_RS10420 (WP_005223387.1, 1301 aa)
  N(2)-formyl-N(1)-(5-phospho-beta-D-ribosyl)glycinamide + L-glutamine + ATP + H2O = 2-formamido-N(1)-(5-O-phospho-beta-D-ribosyl)acetamidine + L-glutamate + ADP + phosphate + H(+)
- PurL2, Phosphoribosylformylglycinamidine (FGAM) synthase, glutamine amidotransferase domain (COG0047; EC 6.3.5.3): MARPU_RS10420 (WP_005223387.1, 1301 aa)
  N(2)-formyl-N(1)-(5-phospho-beta-D-ribosyl)glycinamide + L-glutamine + ATP + H2O = 2-formamido-N(1)-(5-O-phospho-beta-D-ribosyl)acetamidine + L-glutamate + ADP + phosphate + H(+)
- PurM, Phosphoribosylaminoimidazole (AIR) synthetase (COG0150; EC 6.3.3.1): MARPU_RS07775 (WP_005223838.1, 357 aa)
  2-formamido-N(1)-(5-O-phospho-beta-D-ribosyl)acetamidine + ATP = 5-amino-1-(5-phospho-beta-D-ribosyl)imidazole + ADP + phosphate + H(+)
- PurK, Phosphoribosylaminoimidazole carboxylase (NCAIR synthetase) (COG0026; EC 6.3.4.18): MARPU_RS01030 (WP_005221835.1, 384 aa)
  5-amino-1-(5-phospho-beta-D-ribosyl)imidazole + hydrogencarbonate + ATP = 5-carboxyamino-1-(5-phospho-D-ribosyl)imidazole + ADP + phosphate + 2 H(+)
- PurE, Phosphoribosylcarboxyaminoimidazole (NCAIR) mutase (COG0041; EC 5.4.99.18): MARPU_RS01035 (WP_005221833.1, 170 aa)
  5-carboxyamino-1-(5-phospho-D-ribosyl)imidazole + H(+) = 5-amino-1-(5-phospho-D-ribosyl)imidazole-4-carboxylate
- PurC, Phosphoribosylaminoimidazole-succinocarboxamide (SAICAR) synthase (COG0152; EC 6.3.2.6): MARPU_RS03490 (WP_005224675.1, 294 aa)
  5-amino-1-(5-phospho-D-ribosyl)imidazole-4-carboxylate + L-aspartate + ATP = (2S)-2-[5-amino-1-(5-phospho-beta-D-ribosyl)imidazole-4-carboxamido]succinate + ADP + phosphate + 2 H(+)
- PurB, Adenylosuccinate lyase (COG0015; EC 4.3.2.2): MARPU_RS11425 (WP_025275303.1, 454 aa)
  (1) N(6)-(1,2-dicarboxyethyl)-AMP = fumarate + AMP. (2) (2S)-2-[5-amino-1-(5-phospho-beta-D-ribosyl)imidazole-4-carboxamido]succinate = 5-amino-1-(5-phospho-beta-D-ribosyl)imidazole-4-carboxamide + fumarate
- PurH, Phosphoribosylaminoimidazolecarboxamide formyltransferase (AICAR transformylase) (COG0138; EC 2.1.2.3): MARPU_RS01065 (WP_005221822.1, 524 aa)
  (6R)-10-formyltetrahydrofolate + 5-amino-1-(5-phospho-beta-D-ribosyl)imidazole-4-carboxamide = 5-formamido-1-(5-phospho-D-ribosyl)imidazole-4-carboxamide + (6S)-5,6,7,8-tetrahydrofolate
- PurA, Adenylosuccinate synthase (COG0104; EC 6.3.4.4): MARPU_RS07510 (WP_005223721.1, 431 aa)
  IMP + L-aspartate + GTP = N(6)-(1,2-dicarboxyethyl)-AMP + GDP + phosphate + 2 H(+)
- GuaB, IMP dehydrogenase/GMP reductase (COG0516; EC 1.1.1.205): MARPU_RS12820 (WP_005221565.1, 488 aa)
  IMP + NAD(+) + H2O = XMP + NADH + H(+)
- GuaA1, GMP synthase, glutamine amidotransferase domain (COG0518; EC 6.3.5.2): MARPU_RS07630 (WP_005223697.1, 241 aa), MARPU_RS10955 (WP_005223218.1, 234 aa), MARPU_RS12825 (WP_005221563.1, 528 aa)
  XMP + L-glutamine + ATP + H2O = GMP + L-glutamate + AMP + diphosphate + 2 H(+)
- GuaA2, GMP synthase, PP-ATPase domain/subunit (COG0519; EC 6.3.5.2): MARPU_RS12825 (WP_005221563.1, 528 aa)
  XMP + L-glutamine + ATP + H2O = GMP + L-glutamate + AMP + diphosphate + 2 H(+)
Not found in this genome: PurU (COG0788), PurS (COG1828), PurP (COG1759), PurO (COG3363)

Pathway or system: Purine biosynthesis.
